Organism: Micromonospora sagamiensis. Proteins placed by automatic annotation (unreviewed entries).

Other members. Genes: efp (JD81_03563, A0A562WJG1)

Pathway: polypeptide chain elongation (protein biosynthesis) in Micromonospora sagamiensis.
